Organism: Manihot esculenta
Source: MapMan bin assignment (MapMan store resource 540)

Genes assigned to this bin (2):
- LOC110615320 (J domain-containing protein required for chloroplast accumulation response 1)
- LOC110606376 (J domain-containing protein required for chloroplast accumulation response 1)

MapMan bin: Cytoskeleton organisation > plastid movement > actin filament reorganisation factor (JAC1)
Identifier: 20.5.6
Parent bin: Cytoskeleton organisation > plastid movement
